Organism: Oryza sativa Japonica Group
Source: MapMan bin assignment (MapMan store resource 541)

Genes assigned to this bin (6):
LOC4351693, LOC4327493, LOC4332728, LOC4335655, LOC4336329, LOC4339133

MapMan bin: Enzyme classification > EC_5 isomerases > EC_5.4 intramolecular transferase
Identifier: 50.5.4
Parent bin: Enzyme classification > EC_5 isomerases
